One subsystem of EMBL GEMs Halioglobus japonicus NBRC 107739, a genome-scale metabolic model of Halioglobus japonicus NBRC 107739: 29 reactions and 19 genes.
The model file names no subsystems; reactions are grouped by the subsystem or pathway that their identifiers have in BiGG, VMH, KEGG or MetaCyc, so a group may be only a fragment of its pathway.

- D-Alanyl-D-alanine + H2O → 2 D-Alanine in the cytosol. D-alanine-D-alanine dipeptidase (EC 3.4.13.22), encoded by WP_084201057.1.
- L-alanine-L-glutamate + H2O → L-Alanine + L-Glutamate in the cytosol. L-alanyl-gamma-L-glutamate peptidase (EC 3.4.13.18), encoded by WP_084198668.1.
- H2O + Two disacharide linked murein units, pentapeptide crosslinked tetrapeptide (A2pm->D-ala) (middle of chain) → Two linked disacharide pentapeptide and tetrapeptide murein units (uncrosslinked, middle of chain) in the periplasm. Murein D,D-endopeptidase (murein5px4p) (periplasm), encoded by WP_084201046.1.
- H2O + Three disacharide linked murein units (tetrapeptide crosslinked tetrapeptide (A2pm->D-ala) & tetrapeptide corsslinked tetrapeptide (A2pm->D-ala)) (middle of chain) → Three disacharide linked murein units (tetrapeptide crosslinked tetrapeptide (A2pm->D-ala), one uncrosslinked tetrapaptide) (middle of chain) in the periplasm. Murein D,D-endopeptidase (murein4px4px4p) (periplasm), encoded by WP_084201046.1.
- Three disacharide linked murein units (tetrapeptide crosslinked tetrapeptide (A2pm->D-ala), one uncrosslinked tetrapaptide) (middle of chain) → N-Acetyl-D-glucosamine(anhydrous)N-Acetylmuramyl-tetrapeptide + Two disacharide linked murein units, tetrapeptide corsslinked tetrapeptide (A2pm->D-ala) (middle of chain) in the periplasm. Murein lytic transglycosylase (murein4px4p4p) (periplasm), encoded by WP_066059050.1 or WP_082849992.1 or WP_084199421.1 or WP_084200663.1 or WP_084201078.1.
- N-Acetyl-D-glucosamine(anhydrous)N-Acetylmuramyl-tetrapeptide + H2O → L-alanine-D-glutamate-meso-2,6-diaminoheptanedioate-D-alanine + N-Acetyl-D-glucosamine(anhydrous)N-Acetylmuramic acid in the periplasm. N-Acetyl-D-glucosamine(anhydrous)N-Acetylmuramyl-tetrapeptide amidase (periplasm), encoded by WP_084197733.1 or WP_084198298.1.
- L-alanine-D-glutamate-meso-2,6-diaminoheptanedioate-D-alanine + H2O → L-alanine-D-glutamate-meso-2,6-diaminoheptanedioate + D-Alanine in the periplasm. Tetrapeptide L,D-carboxypeptidase (periplasm), no gene assigned.
- ATP [cytosol] + H2O [cytosol] + L-alanine-D-glutamate-meso-2,6-diaminoheptanedioate [periplasm] → L-alanine-D-glutamate-meso-2,6-diaminoheptanedioate [cytosol] + ADP [cytosol] + H+ [cytosol] + Phosphate [cytosol]. Tripeptide (LalaDgluMdap) transport via ABC system (periplasm), no gene assigned.
- L-alanine-D-glutamate-meso-2,6-diaminoheptanedioate + ATP + UDP-N-acetylmuramate → ADP + H+ + Phosphate + UDP-N-acetylmuramoyl-L-alanyl-D-gamma-glutamyl-meso-2,6-diaminopimelate in the cytosol. UDP-N-acetylmuramate:L-alanyl-gamma-D-glutamyl-meso-diaminopimelate ligase, encoded by WP_084198531.1.
- N-Acetyl-D-glucosamine(anhydrous)N-Acetylmuramic acid [periplasm] + H+ [periplasm] → N-Acetyl-D-glucosamine(anhydrous)N-Acetylmuramic acid [cytosol] + H+ [cytosol]. GlcNAc-anhMurNAc transport in via proton symport (periplasm), encoded by WP_082850245.1.
- N-Acetyl-D-glucosamine(anhydrous)N-Acetylmuramic acid + H2O → N-Acetyl-D-glucosamine + 1,6-anhydrous-N-Acetylmuramate in the cytosol. N-Acetyl-D-glucosamine(anhydrous)N-Acetylmuramyl beta -1,4-N-acetylglucosaminidase, encoded by WP_084198487.1.
- N-Acetyl-D-glucosamine + ATP → N-Acetyl-D-glucosamine 6-phosphate + ADP + H+ in the cytosol. N-acetylglucosamine kinase (EC 2.7.1.59), no gene assigned.
- 1,6-anhydrous-N-Acetylmuramate + ATP + H2O → N-acetylmuramate 6-phosphate + ADP + H+ in the cytosol. 1,6-anhydrous-N-Acetylmuramate kinase, encoded by WP_084201011.1.
- N-Acetyl-D-glucosamine(anhydrous)N-Acetylmuramyl-tetrapeptide [periplasm] + H+ [periplasm] → N-Acetyl-D-glucosamine(anhydrous)N-Acetylmuramyl-tetrapeptide [cytosol] + H+ [cytosol]. GlcNAc-anhMurNAc tetrapeptide transport in via proton symport (periplasm), encoded by WP_082850245.1.
- N-Acetyl-D-glucosamine(anhydrous)N-Acetylmuramyl-tetrapeptide + H2O → L-alanine-D-glutamate-meso-2,6-diaminoheptanedioate-D-alanine + N-Acetyl-D-glucosamine(anhydrous)N-Acetylmuramic acid in the cytosol. N-Acetyl-D-glucosamine(anhydrous)N-Acetylmuramyl-tetrapeptide amidase, encoded by WP_084198298.1.
- L-alanine-D-glutamate-meso-2,6-diaminoheptanedioate-D-alanine + ATP + UDP-N-acetylmuramate → ADP + H+ + Phosphate + UDP-N-acetylmuramoyl-L-alanyl-D-gamma-glutamyl-meso-2,6-diaminopimelate-D-alanine in the cytosol. UDP-N-acetylmuramate:L-alanyl-gamma-D-glutamyl-meso-diaminopimelate-D-alanine ligase, encoded by WP_084198531.1.
- H2O + UDP-N-acetylmuramoyl-L-alanyl-D-gamma-glutamyl-meso-2,6-diaminopimelate-D-alanine → D-Alanine + UDP-N-acetylmuramoyl-L-alanyl-D-gamma-glutamyl-meso-2,6-diaminopimelate in the cytosol. UDP-N-acetylmuramoyl-L-alanyl-D-gamma-glutamyl-meso-2,6-diaminopimelate-D-alanine L,D-carboxypeptidase, no gene assigned.
- N-Acetyl-D-glucosamine(anhydrous)N-Acetylmuramyl-tetrapeptide + H2O → N-Acetyl-D-glucosamine + 1,6-anhydrous-N-Acetylmuramyl-tetrapeptide in the cytosol. N-Acetyl-D-glucosamine(anhydrous)N-Acetylmuramyl-tetrapeptide beta -1,4-N-acetylglucosaminidase, encoded by WP_084198487.1.
- 1,6-anhydrous-N-Acetylmuramyl-tetrapeptide + H2O → L-alanine-D-glutamate-meso-2,6-diaminoheptanedioate-D-alanine + 1,6-anhydrous-N-Acetylmuramate in the cytosol. Anhydrous-N-Acetylmuramyl-tetrapeptide amidase, encoded by WP_084198298.1.
- H2O + Two disacharide linked murein units, tetrapeptide corsslinked tetrapeptide (A2pm->D-ala) (middle of chain) → Two linked disacharide tetrapeptide murein units (uncrosslinked, middle of chain) in the periplasm. Murein D,D-endopeptidase (murein4px4p) (periplasm), encoded by WP_084201046.1.
- Two linked disacharide tetrapeptide murein units (uncrosslinked, middle of chain) → 2 N-Acetyl-D-glucosamine(anhydrous)N-Acetylmuramyl-tetrapeptide in the periplasm. Murein lytic transglycosylase (murein4p4p) (periplasm), encoded by WP_066059050.1 or WP_082849992.1 or WP_084199421.1 or WP_084200663.1 or WP_084201078.1.
- H2O + Two disacharide linked murein units, pentapeptide corsslinked tripeptide (A2pm->A2pm) (middle of chain) → Two linked disacharide pentapeptide and tripeptide murein units (uncrosslinked, middle of chain) in the periplasm. Murein L,D-endopeptidase (murein5px3p) (periplasm), encoded by WP_084198201.1 or WP_084200515.1 or WP_084200736.1 or WP_084200798.1 or WP_084201110.1.
- Two linked disacharide tetrapeptide and tripeptide murein units (uncrosslinked, middle of chain) → N-Acetyl-D-glucosamine(anhydrous)N-Acetylmuramyl-tripeptide + N-Acetyl-D-glucosamine(anhydrous)N-Acetylmuramyl-tetrapeptide in the periplasm. Murein lytic transglycosylase (murein4p3p) (periplasm), encoded by WP_066059050.1 or WP_082849992.1 or WP_084199421.1 or WP_084200663.1 or WP_084201078.1.
- N-Acetyl-D-glucosamine(anhydrous)N-Acetylmuramyl-tripeptide + H2O → L-alanine-D-glutamate-meso-2,6-diaminoheptanedioate + N-Acetyl-D-glucosamine(anhydrous)N-Acetylmuramic acid in the periplasm. N-Acetyl-D-glucosamine(anhydrous)N-Acetylmuramyl-tripeptide amidase (periplasm), encoded by WP_084197733.1 or WP_084198298.1.
- N-Acetyl-D-glucosamine(anhydrous)N-Acetylmuramyl-tripeptide [periplasm] + H+ [periplasm] → N-Acetyl-D-glucosamine(anhydrous)N-Acetylmuramyl-tripeptide [cytosol] + H+ [cytosol]. GlcNAc-anhMurNAc tripeptide transport in via proton symport (periplasm), encoded by WP_082850245.1.
- N-Acetyl-D-glucosamine(anhydrous)N-Acetylmuramyl-tripeptide + H2O → L-alanine-D-glutamate-meso-2,6-diaminoheptanedioate + N-Acetyl-D-glucosamine(anhydrous)N-Acetylmuramic acid in the cytosol. N-Acetyl-D-glucosamine(anhydrous)N-Acetylmuramyl-tripeptide amidase, encoded by WP_084198298.1.
- N-Acetyl-D-glucosamine(anhydrous)N-Acetylmuramyl-tripeptide + H2O → N-Acetyl-D-glucosamine + 1,6-anhydrous-N-Acetylmuramyl-tripeptide in the cytosol. N-Acetyl-D-glucosamine(anhydrous)N-Acetylmuramyl-tripeptide beta -1,4-N-acetylglucosaminidase, encoded by WP_084198487.1.
- 1,6-anhydrous-N-Acetylmuramyl-tripeptide + H2O → L-alanine-D-glutamate-meso-2,6-diaminoheptanedioate + 1,6-anhydrous-N-Acetylmuramate in the cytosol. Anhydrous-N-Acetylmuramyl-tripeptide amidase, encoded by WP_084198298.1.
- Two linked disacharide tripeptide murein units (uncrosslinked, middle of chain) → 2 N-Acetyl-D-glucosamine(anhydrous)N-Acetylmuramyl-tripeptide in the periplasm. Murein lytic transglycosylase (murein3p3p) (periplasm), encoded by WP_066059050.1 or WP_082849992.1 or WP_084199421.1 or WP_084200663.1 or WP_084201078.1.

Subsystem: Murein Recycling